Glycolysis in Sphingobium amiense

Class: Carbohydrate degradation. Proteins placed by automatic annotation (unreviewed entries).

Sub-pathway: D-glyceraldehyde 3-phosphate and glycerone phosphate from D-glucose
Step 2 of 4: glucose-6-phosphate isomerase (EC 5.3.1.9). Genes: pgi (SAMIE_1007850, A0A494VY21)
  alpha-D-glucose 6-phosphate = beta-D-fructose 6-phosphate [RHEA:11816]

Sub-pathway: D-glyceraldehyde 3-phosphate from glycerone phosphate
Step 1 of 1: triose-phosphate isomerase (EC 5.3.1.1). Genes: tpiA (SAMIE_1005440, A0A494VXC7)
  D-glyceraldehyde 3-phosphate = dihydroxyacetone phosphate [RHEA:18585]

Sub-pathway: pyruvate from D-glyceraldehyde 3-phosphate
Step 2 of 5: phosphoglycerate kinase (EC 2.7.2.3). Genes: pgk (SAMIE_1008570, A0A494W207)
  (2R)-3-phosphoglycerate + ATP = (2R)-3-phospho-glyceroyl phosphate + ADP [RHEA:14801]
Step 3 of 5: phosphoglycerate mutase (2,3-diphosphoglycerate-dependent) (EC 5.4.2.11); phosphoglycerate mutase (2,3-diphosphoglycerate-independent) (EC 5.4.2.12). Genes: gpmA (SAMIE_1005670, A0A494W170)
  (2R)-2-phosphoglycerate = (2R)-3-phosphoglycerate [RHEA:15901]
Step 4 of 5: phosphopyruvate hydratase (EC 4.2.1.11). Genes: eno (SAMIE_1014830, A0A494WBR0)
  (2R)-2-phosphoglycerate = phosphoenolpyruvate + H2O [RHEA:10164]
Step 5 of 5: pyruvate kinase (EC 2.7.1.40). Genes: SAMIE_1020920 (A0A494W306)
  pyruvate + ATP = phosphoenolpyruvate + ADP + H(+) [RHEA:18157]

Not placed at a step:
Other members. Genes: SAMIE_1008580 (A0A494W438)
